One subsystem of EMBL GEMs Zooshikella ganghwensis DSM 15267, a genome-scale metabolic model of Zooshikella ganghwensis DSM 15267: 3 reactions and 4 genes.
The model file names no subsystems; reactions are grouped by the subsystem or pathway that their identifiers have in BiGG, VMH, KEGG or MetaCyc, so a group may be only a fragment of its pathway.

1. HPA permease
   H+ [periplasm] + 3 Hydroxyphenylacetic acid [periplasm] → H+ [cytosol] + 3 Hydroxyphenylacetic acid [cytosol]
   Genes: WP_038291013.1

2. HPA monooxygenase, EC 1.14.14.9
   H+ + NADH + O2 + 3 Hydroxyphenylacetic acid → H2O + NAD+ + 3-4-Dihydroxyphenylacetate  (cytosol)

3. Phenylacetic acid transport via outer membrane porin
   Phenylacetic acid [extracellular space] ⇌ Phenylacetic acid [periplasm]
   Genes: WP_027710121.1 or WP_084611049.1 or WP_084611342.1

Subsystem: Aromatic Acid Breakdown